# Mismatch repair - Streptococcus pasteurianus
KEGG pathway stb03430
Organism: Streptococcus pasteurianus (Prokaryotes > Bacteria > Bacilli > Streptococcus)
Genes are placed on KEGG's reference pathway by orthology. The organism may not use every step.
Class: Genetic Information Processing > Replication and repair

Genes:
- mutS (SGPB_1959): DNA mismatch repair protein [K03555]
- mutS2 (SGPB_1770): DNA mismatch repair protein MutS2 [K07456]
- mutL (SGPB_1958): DNA mismatch repair protein [K03572]
- mutH (SGPB_1974): DNA mismatch repair protein [K03573]
- pcrA (SGPB_1045): DNA helicase II / ATP-dependent DNA helicase [K03657; EC 5.6.2.4]
- xseA (SGPB_0496): exodeoxyribonuclease VII large subunit [K03601; EC 3.1.11.6]
- xseB (SGPB_0497): exodeoxyribonuclease VII small subunit [K03602; EC 3.1.11.6]
- recJ (SGPB_0675): single-stranded-DNA-specific exonuclease [K07462; EC 3.1.-.-]
- ssbA (SGPB_0105): single-strand DNA-binding protein [K03111]
- ssbB (SGPB_1245): single-strand DNA-binding protein [K03111]
- ssbC (SGPB_1740): single-strand DNA-binding protein [K03111]
- dnaE (SGPB_0853): DNA polymerase III subunit alpha [K02337; EC 2.7.7.7]
- polC (SGPB_0195): DNA polymerase III subunit alpha, Gram-positive type [K03763; EC 2.7.7.7]
- dnaN (SGPB_0002): DNA polymerase III subunit beta [K02338; EC 2.7.7.7]
- dnaX (SGPB_0635): DNA polymerase III subunit gamma/tau [K02343; EC 2.7.7.7]
- holA (SGPB_0543): DNA polymerase III subunit delta [K02340; EC 2.7.7.7]
- holB (SGPB_1563): DNA polymerase III subunit delta' [K02341; EC 2.7.7.7]
- dnaQ (SGPB_1801): DNA polymerase III subunit epsilon [K02342; EC 2.7.7.7]
- ligA (SGPB_0646): NAD+-dependent DNA ligase [K01972; EC 6.5.1.2]
